Organism: Liquorilactobacillus hordei DSM 19519. Proteins placed by automatic annotation (unreviewed entries).

Member: tRNA (guanine(46)-N(7))-methyltransferase (EC 2.1.1.33). Genes: trmB (FC92_GL000260, A0A0R1MR90)
  guanosine(46) in tRNA + S-adenosyl-L-methionine = N(7)-methylguanosine(46) in tRNA + S-adenosyl-L-homocysteine [RHEA:42708]

Pathway: N(7)-methylguanine-tRNA biosynthesis (trna modification) in Liquorilactobacillus hordei DSM 19519.
